Organism: Aneurinibacillus migulanus. Proteins placed by automatic annotation (unreviewed entries).

Member: ethanolamine ammonia-lyase (EC 4.3.1.7). Genes: eutB (AF333_13805, A0A0D1XWX0), eutC (AF333_13810, A0A0D1YIV2), eutB (AF333_13845, A0A0D1YIV7), eutC (AF333_13850, A0A0M0H3W4)
  ethanolamine = acetaldehyde + NH4(+) [RHEA:15313]

Pathway: ethanolamine degradation (amine and polyamine degradation) in Aneurinibacillus migulanus.
